Thiamine diphosphate biosynthesis in Acanthaster planci

Class: Cofactor biosynthesis. Proteins placed by automatic annotation (unreviewed entries).

Sub-pathway: thiamine diphosphate from thiamine
Step 1 of 1: thiamine diphosphokinase (EC 2.7.6.2). Genes: LOC110978055 (A0A8B7Y7T0)
  thiamine + ATP = thiamine diphosphate + AMP + H(+) [RHEA:11576]
  thiamine + UTP = thiamine diphosphate + UMP + H(+) [RHEA:79423]
Step 1 of 1. Genes: LOC110978055 (A0A8B7Y765)
  thiamine + UTP = thiamine diphosphate + UMP + H(+) [RHEA:79423]
